Vesicle trafficking > Golgi-ER retrograde trafficking > protein cargo receptor activities > cargo receptor (ERV-B)
Sorghum bicolor, MapMan bin assignment (PLAZA 5.0)

Identifier: 22.2.2.2
Parent bin: Vesicle trafficking > Golgi-ER retrograde trafficking > protein cargo receptor activities

Genes assigned to this bin (1):
- LOC8085400 (endoplasmic reticulum-Golgi intermediate compartment protein 3)
